Pathway: One carbon pool by folate - Bacillus velezensis YAU B9601-Y2
KEGG pathway bya00670
Organism: Bacillus velezensis YAU B9601-Y2 (Prokaryotes > Bacteria > Bacilli > Bacillus)
Derived from the reference map by orthology, which does not show that the pathway is active here.
Class: Metabolism > Metabolism of cofactors and vitamins

C1-unit interconversion, prokaryotes (module M00140, partly present)
(1) Tetrahydrofolate <=> 5,10-Methylenetetrahydrofolate. 5,10-Methylenetetrahydrofolate + Glycine + H2O <=> Tetrahydrofolate + L-Serine (R00945, EC 2.1.2.1). Catalysed by glycine hydroxymethyltransferase: glyA (BANAU_3595).
(2) 5,10-Methylenetetrahydrofolate <=> 5,10-Methenyltetrahydrofolate. 5,10-Methylenetetrahydrofolate + NADP+ <=> 5,10-Methenyltetrahydrofolate + NADPH (R01220, EC 1.5.1.5). Catalysed by methylenetetrahydrofolate dehydrogenase (NADP+) / methenyltetrahydrofolate cyclohydrolase: folD (BANAU_2417).
(3) 5,10-Methenyltetrahydrofolate <=> 10-Formyltetrahydrofolate. 5,10-Methenyltetrahydrofolate + H2O <=> 10-Formyltetrahydrofolate + H+ (R01655, EC 3.5.4.9). Catalysed by methylenetetrahydrofolate dehydrogenase (NADP+) / methenyltetrahydrofolate cyclohydrolase: folD.
(4) 10-Formyltetrahydrofolate <=> Tetrahydrofolate. Reaction R00943. No gene is listed for this step.

Further reactions
* 5-Methyltetrahydrofolate <=> Tetrahydrofolate. 5-Methyltetrahydrofolate + L-Homocysteine <=> Tetrahydrofolate + L-Methionine (R00946, EC 2.1.1.13). Catalysed by methionine synthase / methylenetetrahydrofolate reductase (NADH): yitJ (BANAU_1008).
* Tetrahydrofolate <=> 5,10-Methylenetetrahydrofolate. [Protein]-S8-aminomethyldihydrolipoyllysine + Tetrahydrofolate <=> Dihydrolipoylprotein + 5,10-Methylenetetrahydrofolate + Ammonia (R04125, EC 2.1.2.10). Catalysed by glycine cleavage system T protein (aminomethyltransferase): gcvT (BANAU_2442).
* 5,10-Methylenetetrahydrofolate <=> Dihydrofolate. dUMP + 5,10-Methylenetetrahydrofolate <=> Dihydrofolate + dTMP (R02101, EC 2.1.1.45). Catalysed by thymidylate synthase: thyA1 (BANAU_0488), thyA3 (BANAU_1833), thyB (BANAU_2103).
* Dihydrofolate <=> Tetrahydrofolate. Tetrahydrofolate + NAD+ <=> Dihydrofolate + NADH + H+ (R00936, EC 1.5.1.3). Catalysed by dihydrofolate reductase: folA3 (BANAU_1834), dfrA (BANAU_2102).
* Dihydrofolate <=> Tetrahydrofolate. Tetrahydrofolate + NADP+ <=> Dihydrofolate + NADPH + H+ (R00939, EC 1.5.1.3). Catalysed by dihydrofolate reductase: folA3, dfrA.
* 5,10-Methylenetetrahydrofolate => 5-Methyltetrahydrofolate. 5-Methyltetrahydrofolate + NAD+ <=> 5,10-Methylenetetrahydrofolate + NADH + H+ (R07168, EC 1.5.1.54). Catalysed by methionine synthase / methylenetetrahydrofolate reductase (NADH): yitJ.
* 5,10-Methenyltetrahydrofolate => Folinic acid. Folinic acid <=> 5,10-Methenyltetrahydrofolate + H2O (R02300, EC 2.1.2.10). Catalysed by glycine cleavage system T protein (aminomethyltransferase): gcvT.
* Folinic acid => 5,10-Methenyltetrahydrofolate. ATP + Folinic acid + H+ <=> ADP + Orthophosphate + 5,10-Methenyltetrahydrofolate (R02301, EC 6.3.3.2). Catalysed by 5-formyltetrahydrofolate cyclo-ligase: yqgN (BANAU_2473).
* 5,10-Methenyltetrahydrofolate => Tetrahydrofolate. 5'-Phosphoribosylglycinamide + 5,10-Methenyltetrahydrofolate + H2O <=> 5'-Phosphoribosyl-N-formylglycinamide + Tetrahydrofolate (R04326, EC 2.1.2.2). Catalysed by phosphoribosylglycinamide formyltransferase 1: purN (BANAU_0608).
* 10-Formyltetrahydrofolate => Tetrahydrofolate. 10-Formyltetrahydrofolate + H2O <=> Formate + Tetrahydrofolate (R00944, EC 3.5.1.10). Catalysed by formyltetrahydrofolate deformylase: purU (BANAU_1228).
* 10-Formyltetrahydrofolate => Tetrahydrofolate. L-Methionyl-tRNA + 10-Formyltetrahydrofolate <=> Tetrahydrofolate + N-Formylmethionyl-tRNA (R03940, EC 2.1.2.9). Catalysed by methionyl-tRNA formyltransferase: fmt (BANAU_1525).
* 10-Formyltetrahydrofolate <=> Tetrahydrofolate. 10-Formyltetrahydrofolate + 5'-Phosphoribosylglycinamide <=> Tetrahydrofolate + 5'-Phosphoribosyl-N-formylglycinamide (R04325, EC 2.1.2.2). Catalysed by phosphoribosylglycinamide formyltransferase 1: purN.
* 10-Formyltetrahydrofolate <=> Tetrahydrofolate. 10-Formyltetrahydrofolate + 1-(5'-Phosphoribosyl)-5-amino-4-imidazolecarboxamide <=> Tetrahydrofolate + 1-(5'-Phosphoribosyl)-5-formamido-4-imidazolecarboxamide (R04560, EC 2.1.2.3). Catalysed by phosphoribosylaminoimidazolecarboxamide formyltransferase / IMP cyclohydrolase: purH (BANAU_0609).
* Folate => Tetrahydrofolate. Tetrahydrofolate + 2 NAD+ <=> Folate + 2 NADH + 2 H+ (R00937, EC 1.5.1.3). Catalysed by dihydrofolate reductase: folA3, dfrA.
* Folate => Tetrahydrofolate. Tetrahydrofolate + 2 NADP+ <=> Folate + 2 NADPH + 2 H+ (R00940, EC 1.5.1.3). Catalysed by dihydrofolate reductase: folA3, dfrA.
* Folate <=> Dihydrofolate. Dihydrofolate + NAD+ <=> Folate + NADH + H+ (R02235, EC 1.5.1.3). Catalysed by dihydrofolate reductase: folA3, dfrA.
* Folate <=> Dihydrofolate. Dihydrofolate + NADP+ <=> Folate + NADPH + H+ (R02236, EC 1.5.1.3). Catalysed by dihydrofolate reductase: folA3, dfrA.

Modules complete in this genome
* Tetrahydrofolate biosynthesis, GTP => THF (M00126)
* Betaine biosynthesis, choline => betaine (M00555)
* Glycine cleavage system (M00621)
